Organism: Tauraco erythrolophus. Proteins placed by automatic annotation (unreviewed entries).

Sub-pathway: D-glyceraldehyde 3-phosphate and glycerone phosphate from D-glucose
Step 1 of 4: hexokinase (EC 2.7.1.1); glucokinase (EC 2.7.1.2). Genes: N340_14854 (A0A093CMZ7)
  D-glucose + ATP = D-glucose 6-phosphate + ADP + H(+) [RHEA:17825]
  a D-hexose + ATP = a D-hexose 6-phosphate + ADP + H(+) [RHEA:22740]
  D-fructose + ATP = D-fructose 6-phosphate + ADP + H(+) [RHEA:16125]
Step 2 of 4: glucose-6-phosphate isomerase (EC 5.3.1.9). Genes: pgi (N340_11274, A0A093BPL4)
  alpha-D-glucose 6-phosphate = beta-D-fructose 6-phosphate [RHEA:11816]
Step 3 of 4: 6-phosphofructokinase (EC 2.7.1.11). Genes: N340_09804 (A0A093CB37), N340_10599 (A0A093CJ05)
  beta-D-fructose 6-phosphate + ATP = beta-D-fructose 1,6-bisphosphate + ADP + H(+) [RHEA:16109]
Step 4 of 4: fructose-bisphosphate aldolase (EC 4.1.2.13). Genes: N340_11237 (A0A093BU38), N340_08561 (A0A093EFV8)
  beta-D-fructose 1,6-bisphosphate = D-glyceraldehyde 3-phosphate + dihydroxyacetone phosphate [RHEA:14729]

Sub-pathway: D-glyceraldehyde 3-phosphate from glycerone phosphate
Step 1 of 1: triose-phosphate isomerase (EC 5.3.1.1); methylglyoxal synthase (EC 4.2.3.3). Genes: N340_14206 (A0A093C230)
  D-glyceraldehyde 3-phosphate = dihydroxyacetone phosphate [RHEA:18585]
  dihydroxyacetone phosphate = methylglyoxal + phosphate [RHEA:17937]

Sub-pathway: pyruvate from D-glyceraldehyde 3-phosphate
Step 2 of 5: phosphoglycerate kinase (EC 2.7.2.3). Genes: N340_06490 (A0A093CVX5)
  (2R)-3-phosphoglycerate + ATP = (2R)-3-phospho-glyceroyl phosphate + ADP [RHEA:14801]
Step 4 of 5: phosphopyruvate hydratase (EC 4.2.1.11). Genes: N340_07133 (A0A093CK51)
  (2R)-2-phosphoglycerate = phosphoenolpyruvate + H2O [RHEA:10164]
Step 5 of 5: pyruvate kinase (EC 2.7.1.40). Genes: N340_07953 (A0A093BPD4)
  pyruvate + ATP = phosphoenolpyruvate + ADP + H(+) [RHEA:18157]

Not placed at a step:
Other members. Genes: N340_08409 (A0A093BLC7)

Pathway: glycolysis (carbohydrate degradation) in Tauraco erythrolophus.
